A KEGG organism pathway
Organism: Monoraphidium neglectum (Eukaryotes > Plants > Green algae > Chlorophyceae)
Projected from a reference pathway through KEGG orthologs, so not all of it need apply to this organism.

Interactions and regulation (reference wiring, genes placed by orthology):
* Key: -> activation, -| inhibition, => induced expression, =| repressed expression, --- binding, -+- dissociation, ..> indirect effect, -/- lost interaction, ... state change.
* MNEG_10959 [iscS]/MNEG_8116 [iscS] -> MNEG_11343 [TST]
* MNEG_11343 [TST] -> MNEG_8167 [MOCS3]
* MNEG_14184 [CTU1]/MNEG_9896 [CTU1] -> MNEG_12782 [CTU2]
* MNEG_10959 [iscS]/MNEG_8116 [iscS] -> MNEG_8167 [MOCS3]
* MNEG_2101 [MOCS2B] --- MNEG_8167 [MOCS3]; MNEG_11381 [MOCS2A]

Genes:
* MNEG_10959: cysteine desulfurase [K04487; EC 2.8.1.7]
* MNEG_8116: cysteine desulfurase [K04487; EC 2.8.1.7]
* MNEG_11343: hypothetical protein [K01011; EC 2.8.1.1, 2.8.1.2]
* MNEG_8167: adenylyltransferase andsulfurtransferase MOCS3/UBA4 [K11996; EC 2.7.7.80, 2.8.1.11]
* MNEG_14184: hypothetical protein [K14168; EC 2.7.7.-]
* MNEG_9896: hypothetical protein [K14168; EC 2.7.7.-]
* MNEG_12782: hypothetical protein [K14169]
* MNEG_11381: hypothetical protein [K21232]
* MNEG_2101: hypothetical protein [K03635; EC 2.8.1.12]
* MNEG_4802: molybdenum cofactor synthesis 1 [K03637; EC 4.6.1.17]

The pathway described above: Sulfur relay system - Monoraphidium neglectum
KEGG pathway mng04122
Class: Genetic Information Processing > Folding, sorting and degradation

Ubiquitin and ubiquitin-like proteins (Ubls) are signalling messengers that control many cellular functions, such as cell proliferation, apoptosis, and DNA repair. It is suggested that Ub-protein modification evolved from prokaryotic sulfurtransfer systems. Molybdenum cofactor (Moco) and thiamin are sulfur-containing cofactors whose biosynthesis includes a key sulfur transfer step that uses unique sulfur carrier proteins, MoaD and ThiS. Ubiquitin, MoaD, and ThiS are all structurally related proteins whose C-termini are activated through adenylation by homologous E1-like enzymes. s2T biosynthesis may share similar chemistry with Moco and thiamin synthesis. In Saccharomyces cerevisiae, Urm1 and Uba4 function as part of a ubl protein conjugation system, though they have sequence homology to bacterial sulfur-transfer enzymes and the ability to function in sulfur transfer.
